Lipoprotein biosynthesis (diacylglyceryl transfer) in Mongoliitalea lutea

Class: Protein modification. Proteins placed by automatic annotation (unreviewed entries).

Member: phosphatidylglycerol--prolipoprotein diacylglyceryl transferase (EC 2.5.1.145). Genes: lgt (GCM10008106_02000, A0A8J3CUA3)
  L-cysteinyl-[prolipoprotein] + a 1,2-diacyl-sn-glycero-3-phospho-(1'-sn-glycerol) = an S-1,2-diacyl-sn-glyceryl-L-cysteinyl-[prolipoprotein] + sn-glycerol 1-phosphate + H(+) [RHEA:56712]
